Pathway: Fructose and mannose metabolism - Tenacibaculum singaporense
KEGG pathway tsig00051
Organism: Tenacibaculum singaporense (Prokaryotes > Bacteria > Bacteroidota > Tenacibaculum)
The steps and any description are KEGG's general ones. This genome's genes are matched to them by orthology.
Class: Metabolism > Carbohydrate metabolism

GDP-Man biosynthesis, Fru-6P => GDP-Man (module M01000, complete in this genome):
Step 1: D-Fructose 6-phosphate <=> D-Mannose 6-phosphate. D-Mannose 6-phosphate <=> D-Fructose 6-phosphate (R00772, EC 5.3.1.8). Catalysed by mannose-6-phosphate isomerase: D6T69_11595.
Step 2: D-Mannose 6-phosphate <=> D-Mannose 1-phosphate (R01818, EC 5.4.2.8). Catalysed by phosphomannomutase: glmM (D6T69_09805).
Step 3: D-Mannose 1-phosphate => GDP-mannose. GTP + D-Mannose 1-phosphate <=> Diphosphate + GDP-mannose (R00885, EC 2.7.7.13). Catalysed by mannose-1-phosphate guanylyltransferase: D6T69_07165.

Further reactions:
D-Fructose 6-phosphate => D-Fructose 1,6-bisphosphate. ATP + D-Fructose 6-phosphate <=> ADP + D-Fructose 1,6-bisphosphate (R00756, EC 2.7.1.11). Catalysed by 6-phosphofructokinase 1: pfkA (D6T69_11510).
D-Fructose 1,6-bisphosphate => D-Fructose 6-phosphate. D-Fructose 1,6-bisphosphate + H2O <=> D-Fructose 6-phosphate + Orthophosphate (R00762, EC 3.1.3.11). Catalysed by fructose-1,6-bisphosphatase I: D6T69_03485.
D-Fructose 1,6-bisphosphate <=> D-Glyceraldehyde 3-phosphate. D-Fructose 1,6-bisphosphate <=> Glycerone phosphate + D-Glyceraldehyde 3-phosphate (R01068, EC 4.1.2.13). Catalysed by fructose-bisphosphate aldolase, class II: D6T69_15685.
D-Glyceraldehyde 3-phosphate <=> Glycerone phosphate (R01015, EC 5.3.1.1). Catalysed by triosephosphate isomerase (TIM): D6T69_14660.
D-Fructose 1-phosphate <=> Glycerone phosphate + D-Glyceraldehyde (R02568, EC 4.1.2.13). Catalysed by fructose-bisphosphate aldolase, class II: D6T69_15685.
D-Allose 6-phosphate <=> D-Allulose 6-phosphate (R09030, EC 5.3.1.6). Catalysed by ribose 5-phosphate isomerase B: rpiB (D6T69_02635).

Modules complete in this genome:
GDP-Man biosynthesis, Fru-6P => GDP-Man (M01000)
